One subsystem of Kluyveromyces_lactis (Yeast-Species-GEMs, models), a genome-scale metabolic model of Kluyveromyces lactis: 5 reactions and 22 genes.

1. adenylate cyclase, EC 4.6.1.1
   ATP => 3',5'-cyclic AMP + diphosphate  (cytoplasm)
   Genes: CYR1
   KEGG R00089; MetaNetX MNXR95444

2. D-fructose transport
   D-fructose [extracellular] + H+ [extracellular] => D-fructose [cytoplasm] + H+ [cytoplasm]
   Genes: HXT15 or HXT7 or HXT6 or HXT3 or HXT13 or HXT10 or HXT4 or HXT1 or HXT5 or HXT8 or HXT9 or HXT16 or HXT2 or HXT17 or HXT11
   MetaNetX MNXR99664

3. D-galactose transport
   D-galactose [extracellular] + H+ [extracellular] => D-galactose [cytoplasm] + H+ [cytoplasm]
   Genes: STL1 or HXT10 or HXT9 or GAL2 or KLLA0_E20945g or HXT11
   MetaNetX MNXR100026

4. D-mannose transport
   D-mannose [extracellular] + H+ [extracellular] => D-mannose [cytoplasm] + H+ [cytoplasm]
   Genes: HXT15 or HXT7 or HXT6 or HXT3 or HXT13 or HXT10 or HXT4 or HXT1 or HXT5 or HXT8 or HXT9 or HXT16 or HXT2 or HXT17 or HXT11
   MetaNetX MNXR101403

5. glucose transport
   D-glucose [extracellular] => D-glucose [cytoplasm]
   Genes: HXT15 or MPH2 or HXT7 or HXT6 or HXT3 or STL1 or HXT13 or HXT10 or HXT4 or HXT1 or HXT5 or HXT8 or HXT9 or HXT16 or MPH3 or GAL2 or HXT2 or HXT17 or HXT11 or CIN10
   MetaNetX MNXR100188

Subsystem: Meiosis - yeast